One subsystem of EMBL GEMs Niabella soli DSM 19437 JS13 8 DSM 19437, a genome-scale metabolic model of Niabella soli DSM 19437 JS13 8 DSM 19437: 20 reactions and 24 genes.
The model file names no subsystems; reactions are grouped by the subsystem or pathway that their identifiers have in BiGG, VMH, KEGG or MetaCyc, so a group may be only a fragment of its pathway.

1. Alcohol dehydrogenase (ethanol, NADP), EC 1.1.1.1, 1.1.1.184, 1.1.1.2
   Ethanol + NADP+ <=> Acetaldehyde + H+ + NADPH  (cytosol)
   Genes: WP_008587061.1

2. Enolase, EC 4.2.1.11
   D-Glycerate 2-phosphate <=> H2O + Phosphoenolpyruvate  (cytosol)
   Genes: WP_008585660.1

3. Pyruvate kinase, EC 2.7.1.40
   ADP + H+ + Phosphoenolpyruvate => ATP + Pyruvate  (cytosol)
   Genes: WP_008582991.1 or WP_008587514.1

4. Pyruvate-ferredoxin oxidoreductase, EC 1.2.7.1, 1.2.7.11
   CoA + Pyruvate + 2 Oxidized ferredoxin => Acetyl-CoA + CO2 + H+ + 2 Reduced ferredoxin  (cytosol)

5. Glucose-1-phosphatase, EC 3.1.3.10
   D-Glucose 1-phosphate + H2O => D-Glucose + Phosphate  (periplasm)
   Genes: WP_008584510.1

6. PEPCK re, EC 4.1.1.32
   GTP + Oxaloacetate => CO2 + GDP + Phosphoenolpyruvate  (cytosol)
   Genes: WP_008584809.1

7. Phosphoglycerate mutase, EC 5.4.2.12
   D-Glycerate 2-phosphate <=> 3-Phospho-D-glycerate  (cytosol)
   Genes: WP_008584072.1 or WP_008584209.1 or WP_008588329.1

8. Phosphoglycerate kinase, EC 2.7.2.3
   3-Phospho-D-glycerate + ATP <=> 3-Phospho-D-glyceroyl phosphate + ADP  (cytosol)
   Genes: WP_008585337.1

9. Glyceraldehyde-3-phosphate dehydrogenase, EC 1.2.1.59
   Glyceraldehyde 3-phosphate + NAD+ + Phosphate <=> 3-Phospho-D-glyceroyl phosphate + H+ + NADH  (cytosol)
   Genes: WP_008585339.1

10. Fructose-bisphosphate aldolase, EC 4.1.2.13
   D-Fructose 1,6-bisphosphate <=> Dihydroxyacetone phosphate + Glyceraldehyde 3-phosphate  (cytosol)
   Genes: WP_008582265.1 or WP_008583639.1

11. Triose-phosphate isomerase, EC 5.3.1.1
   Dihydroxyacetone phosphate <=> Glyceraldehyde 3-phosphate  (cytosol)
   Genes: WP_008582738.1 or WP_008585337.1

12. Glucose-6-phosphate phosphatase, EC 3.1.3.9
   D-Glucose 6-phosphate + H2O => D-Glucose + Phosphate  (cytosol)
   Genes: WP_008586360.1

13. Hexokinase (D-glucose:ATP), EC 2.7.1.2
   ATP + D-Glucose => ADP + D-Glucose 6-phosphate + H+  (cytosol)
   Genes: WP_008584506.1 or WP_008587022.1 or WP_008587038.1

14. Glucose-6-phosphate isomerase, EC 5.3.1.9
   D-Glucose 6-phosphate <=> D-Fructose 6-phosphate  (cytosol)
   Genes: WP_008582961.1

15. Phosphofructokinase (ppi-dependent, EC 2.7.1.90
   D-Fructose 6-phosphate + Diphosphate => D-Fructose 1,6-bisphosphate + H+ + Phosphate  (cytosol)
   Genes: WP_008582992.1

16. 1,4-alpha-glucan branching enzyme (glycogen -> bglycogen), EC 2.4.1.18
   Glycogen => Branching glycogen  (cytosol)
   Genes: WP_008584524.1

17. Glycogen phosphorylase, EC 2.4.1.1
   Branching glycogen + Phosphate => D-Glucose 1-phosphate  (cytosol)

18. Glucose-1-phosphate adenylyltransferase, EC 2.7.7.27
   ATP + D-Glucose 1-phosphate + H+ => ADPglucose + Diphosphate  (cytosol)
   Genes: WP_008584510.1

19. Glycogen synthase (ADPGlc), EC 2.4.1.21
   ADPglucose => ADP + Glycogen + H+  (cytosol)
   Genes: WP_008584509.1 or WP_008587685.1

20. Glycogen phosphorylase
   Glycogen + Phosphate => D-Glucose 1-phosphate  (cytosol)
   Genes: WP_008584524.1 or WP_008584526.1

Genes: WP_008587061.1, WP_008585660.1, WP_008582265.1, WP_008583639.1, WP_008584510.1, WP_008586360.1, WP_008585339.1, WP_008584524.1, WP_008584526.1, WP_008584509.1, WP_008587685.1, WP_008584506.1, WP_008587022.1, WP_008587038.1, WP_008584809.1, WP_008582992.1, WP_008582961.1, WP_008585337.1, WP_008584072.1, WP_008584209.1, WP_008588329.1, WP_008582991.1, WP_008587514.1, WP_008582738.1

Subsystem: Glycolysis / Gluconeogenesis